Organism: Ceratophyllum demersum
Source: MapMan bin assignment (PLAZA 5.0)

Subgroup 1 (3):
CDE04G0551, CDE08G0678, CDE08G1448

Subgroup 2 (2):
CDE02G4598, CDE09G0059

Subgroup 3 (2):
CDE05G1114, CDE05G2503

MapMan bin: RNA processing > RNA chaperone activities
Identifier: 16.7
Parent bin: RNA processing
Child terms with annotated genes: RNA processing > RNA chaperone activities > RNA chaperone (CSP) (3); RNA processing > RNA chaperone activities > RNA chaperone (RZ1) (2); RNA processing > RNA chaperone activities > RNA chaperone (LA/IRP2) (2)
